Organism: Canis lupus familiaris

Ligands in cell-cell communication lists:
ADM (Pro-adrenomedullin): listed by ConnectomeDB2025; inferred from the human pair; PMID 12565884, 14712479, 15692146, 27013657, 30139742
ADM2: listed by ConnectomeDB2025; inferred from the human pair; PMID 30139742
CALCB: listed by ConnectomeDB2025; inferred from the human pair; PMID 15692146, 18599553, 26423127
CRSP-3: listed by ConnectomeDB2025; inferred from the human pair; PMID 12565884, 14722252, 15692146, 18599553, 30139742
IAPP (Islet amyloid polypeptide): listed by ConnectomeDB2025; inferred from the human pair; PMID 25409149

Receptor: RAMP3